Pathway: Fatty acid biosynthesis - Akanthomyces muscarius
KEGG pathway amus00061
Organism: Akanthomyces muscarius (Eukaryotes > Fungi > Ascomycetes > Sordariomycetes)
Projected from a reference pathway through KEGG orthologs, so not all of it need apply to this organism.
Class: Metabolism > Lipid metabolism

[Fatty acid biosynthesis, elongation (module M00083, complete in this genome)]
1. Acetyl-[acyl-carrier protein] + Malonyl-[acyl-carrier protein] => Acetoacetyl-[acp]. Acetyl-[acyl-carrier protein] + Malonyl-[acyl-carrier protein] <=> Acetoacetyl-[acp] + CO2 + Acyl-carrier protein (R04355, EC 2.3.1.179, 2.3.1.86). Catalysed by fatty acid synthase subunit alpha, fungi type: LMH87_006936; 3-oxoacyl-[acyl-carrier-protein] synthase II: LMH87_003567.
2. Acetoacetyl-[acp] <=> (3R)-3-Hydroxybutanoyl-[acyl-carrier protein]. (3R)-3-Hydroxybutanoyl-[acyl-carrier protein] + NADP+ <=> Acetoacetyl-[acp] + NADPH + H+ (R04533, EC 1.1.1.100, 2.3.1.86, 1.1.1.-). Catalysed by 3-oxoacyl-[acyl-carrier protein] reductase: LMH87_001153, LMH87_003394, LMH87_004478; fatty acid synthase subunit alpha, fungi type: LMH87_006936; carbonyl reductase 4 / 3-oxoacyl-[acyl-carrier protein] reductase beta subunit: LMH87_000459.
3. (3R)-3-Hydroxybutanoyl-[acyl-carrier protein] <=> But-2-enoyl-[acyl-carrier protein]. (3R)-3-Hydroxybutanoyl-[acyl-carrier protein] <=> But-2-enoyl-[acyl-carrier protein] + H2O (R04428, EC 2.3.1.86). Catalysed by fatty acid synthase subunit beta, fungi type: LMH87_006937.
4. But-2-enoyl-[acyl-carrier protein] <=> Butyryl-[acp]. Butyryl-[acp] + NADP+ <=> But-2-enoyl-[acyl-carrier protein] + NADPH + H+ (R04430, EC 2.3.1.86, 1.3.1.-). Catalysed by fatty acid synthase subunit beta, fungi type: LMH87_006937; mitochondrial enoyl-[acyl-carrier protein] reductase / trans-2-enoyl-CoA reductase: LMH87_002240.
5. Butyryl-[acp] + Malonyl-[acyl-carrier protein] => 3-Oxohexanoyl-[acp]. Butyryl-[acp] + Malonyl-[acyl-carrier protein] <=> 3-Oxohexanoyl-[acp] + CO2 + Acyl-carrier protein (R04952, EC 2.3.1.179, 2.3.1.86). Catalysed by fatty acid synthase subunit alpha, fungi type: LMH87_006936; 3-oxoacyl-[acyl-carrier-protein] synthase II: LMH87_003567.
6. 3-Oxohexanoyl-[acp] <=> (3R)-3-Hydroxyhexanoyl-[acyl-carrier protein]. (3R)-3-Hydroxyhexanoyl-[acyl-carrier protein] + NADP+ <=> 3-Oxohexanoyl-[acp] + NADPH + H+ (R04953, EC 1.1.1.100, 2.3.1.86, 1.1.1.-). Catalysed by 3-oxoacyl-[acyl-carrier protein] reductase: LMH87_001153, LMH87_003394, LMH87_004478; fatty acid synthase subunit alpha, fungi type: LMH87_006936; carbonyl reductase 4 / 3-oxoacyl-[acyl-carrier protein] reductase beta subunit: LMH87_000459.
7. (3R)-3-Hydroxyhexanoyl-[acyl-carrier protein] <=> trans-Hex-2-enoyl-[acp]. (3R)-3-Hydroxyhexanoyl-[acyl-carrier protein] <=> trans-Hex-2-enoyl-[acp] + H2O (R04954, EC 2.3.1.86). Catalysed by fatty acid synthase subunit beta, fungi type: LMH87_006937.
8. trans-Hex-2-enoyl-[acp] <=> Hexanoyl-[acp]. Hexanoyl-[acp] + NADP+ <=> trans-Hex-2-enoyl-[acp] + NADPH + H+ (R04956, EC 2.3.1.86, 1.3.1.-). Catalysed by fatty acid synthase subunit beta, fungi type: LMH87_006937; mitochondrial enoyl-[acyl-carrier protein] reductase / trans-2-enoyl-CoA reductase: LMH87_002240.
9. Hexanoyl-[acp] + Malonyl-[acyl-carrier protein] => 3-Oxooctanoyl-[acp]. Hexanoyl-[acp] + Malonyl-[acyl-carrier protein] <=> 3-Oxooctanoyl-[acp] + CO2 + Acyl-carrier protein (R04957, EC 2.3.1.179, 2.3.1.86). Catalysed by fatty acid synthase subunit alpha, fungi type: LMH87_006936; 3-oxoacyl-[acyl-carrier-protein] synthase II: LMH87_003567.
10. 3-Oxooctanoyl-[acp] <=> (3R)-3-Hydroxyoctanoyl-[acyl-carrier protein]. (3R)-3-Hydroxyoctanoyl-[acyl-carrier protein] + NADP+ <=> 3-Oxooctanoyl-[acp] + NADPH + H+ (R04536, EC 1.1.1.100, 2.3.1.86, 1.1.1.-). Catalysed by 3-oxoacyl-[acyl-carrier protein] reductase: LMH87_001153, LMH87_003394, LMH87_004478; fatty acid synthase subunit alpha, fungi type: LMH87_006936; carbonyl reductase 4 / 3-oxoacyl-[acyl-carrier protein] reductase beta subunit: LMH87_000459.
11. (3R)-3-Hydroxyoctanoyl-[acyl-carrier protein] <=> trans-Oct-2-enoyl-[acp]. (3R)-3-Hydroxyoctanoyl-[acyl-carrier protein] <=> trans-Oct-2-enoyl-[acp] + H2O (R04537, EC 2.3.1.86). Catalysed by fatty acid synthase subunit beta, fungi type: LMH87_006937.
12. trans-Oct-2-enoyl-[acp] <=> Octanoyl-[acp]. Octanoyl-[acp] + NADP+ <=> trans-Oct-2-enoyl-[acp] + NADPH + H+ (R04959, EC 2.3.1.86, 1.3.1.-). Catalysed by fatty acid synthase subunit beta, fungi type: LMH87_006937; mitochondrial enoyl-[acyl-carrier protein] reductase / trans-2-enoyl-CoA reductase: LMH87_002240.
13. Octanoyl-[acp] + Malonyl-[acyl-carrier protein] => 3-Oxodecanoyl-[acp]. Octanoyl-[acp] + Malonyl-[acyl-carrier protein] <=> 3-Oxodecanoyl-[acp] + CO2 + Acyl-carrier protein (R04960, EC 2.3.1.179, 2.3.1.86). Catalysed by fatty acid synthase subunit alpha, fungi type: LMH87_006936; 3-oxoacyl-[acyl-carrier-protein] synthase II: LMH87_003567.
14. 3-Oxodecanoyl-[acp] <=> (3R)-3-Hydroxydecanoyl-[acyl-carrier protein]. (3R)-3-Hydroxydecanoyl-[acyl-carrier protein] + NADP+ <=> 3-Oxodecanoyl-[acp] + NADPH (R04534, EC 1.1.1.100, 2.3.1.86, 1.1.1.-). Catalysed by 3-oxoacyl-[acyl-carrier protein] reductase: LMH87_001153, LMH87_003394, LMH87_004478; fatty acid synthase subunit alpha, fungi type: LMH87_006936; carbonyl reductase 4 / 3-oxoacyl-[acyl-carrier protein] reductase beta subunit: LMH87_000459.
15. (3R)-3-Hydroxydecanoyl-[acyl-carrier protein] <=> trans-Dec-2-enoyl-[acp]. (3R)-3-Hydroxydecanoyl-[acyl-carrier protein] <=> trans-Dec-2-enoyl-[acp] + H2O (R04535, EC 2.3.1.86). Catalysed by fatty acid synthase subunit beta, fungi type: LMH87_006937.
16. trans-Dec-2-enoyl-[acp] <=> Decanoyl-[acp]. Decanoyl-[acp] + NADP+ <=> trans-Dec-2-enoyl-[acp] + NADPH + H+ (R04962, EC 2.3.1.86, 1.3.1.-). Catalysed by fatty acid synthase subunit beta, fungi type: LMH87_006937; mitochondrial enoyl-[acyl-carrier protein] reductase / trans-2-enoyl-CoA reductase: LMH87_002240.
17. Decanoyl-[acp] + Malonyl-[acyl-carrier protein] => 3-Oxododecanoyl-[acp]. Decanoyl-[acp] + Malonyl-[acyl-carrier protein] <=> 3-Oxododecanoyl-[acp] + CO2 + Acyl-carrier protein (R04963, EC 2.3.1.179, 2.3.1.86). Catalysed by fatty acid synthase subunit alpha, fungi type: LMH87_006936; 3-oxoacyl-[acyl-carrier-protein] synthase II: LMH87_003567.
18. 3-Oxododecanoyl-[acp] <=> (3R)-3-Hydroxydodecanoyl-[acyl-carrier protein]. (3R)-3-Hydroxydodecanoyl-[acyl-carrier protein] + NADP+ <=> 3-Oxododecanoyl-[acp] + NADPH + H+ (R04964, EC 1.1.1.100, 2.3.1.86, 1.1.1.-). Catalysed by 3-oxoacyl-[acyl-carrier protein] reductase: LMH87_001153, LMH87_003394, LMH87_004478; fatty acid synthase subunit alpha, fungi type: LMH87_006936; carbonyl reductase 4 / 3-oxoacyl-[acyl-carrier protein] reductase beta subunit: LMH87_000459.
19. (3R)-3-Hydroxydodecanoyl-[acyl-carrier protein] <=> trans-Dodec-2-enoyl-[acp]. (3R)-3-Hydroxydodecanoyl-[acyl-carrier protein] <=> trans-Dodec-2-enoyl-[acp] + H2O (R04965, EC 2.3.1.86). Catalysed by fatty acid synthase subunit beta, fungi type: LMH87_006937.
20. trans-Dodec-2-enoyl-[acp] <=> Dodecanoyl-[acyl-carrier protein]. Dodecanoyl-[acyl-carrier protein] + NADP+ <=> trans-Dodec-2-enoyl-[acp] + NADPH + H+ (R04725, EC 2.3.1.86, 1.3.1.-). Catalysed by fatty acid synthase subunit beta, fungi type: LMH87_006937; mitochondrial enoyl-[acyl-carrier protein] reductase / trans-2-enoyl-CoA reductase: LMH87_002240.
21. Dodecanoyl-[acyl-carrier protein] + Malonyl-[acyl-carrier protein] => 3-Oxotetradecanoyl-[acp]. Dodecanoyl-[acyl-carrier protein] + Malonyl-[acyl-carrier protein] <=> 3-Oxotetradecanoyl-[acp] + CO2 + Acyl-carrier protein (R04726, EC 2.3.1.179, 2.3.1.86). Catalysed by fatty acid synthase subunit alpha, fungi type: LMH87_006936; 3-oxoacyl-[acyl-carrier-protein] synthase II: LMH87_003567.
22. 3-Oxotetradecanoyl-[acp] <=> (3R)-3-Hydroxytetradecanoyl-[acyl-carrier protein]. (3R)-3-Hydroxytetradecanoyl-[acyl-carrier protein] + NADP+ <=> 3-Oxotetradecanoyl-[acp] + NADPH + H+ (R04566, EC 1.1.1.100, 2.3.1.86, 1.1.1.-). Catalysed by 3-oxoacyl-[acyl-carrier protein] reductase: LMH87_001153, LMH87_003394, LMH87_004478; fatty acid synthase subunit alpha, fungi type: LMH87_006936; carbonyl reductase 4 / 3-oxoacyl-[acyl-carrier protein] reductase beta subunit: LMH87_000459.
23. (3R)-3-Hydroxytetradecanoyl-[acyl-carrier protein] <=> trans-Tetradec-2-enoyl-[acp]. (3R)-3-Hydroxytetradecanoyl-[acyl-carrier protein] <=> trans-Tetradec-2-enoyl-[acp] + H2O (R04568, EC 2.3.1.86). Catalysed by fatty acid synthase subunit beta, fungi type: LMH87_006937.
24. trans-Tetradec-2-enoyl-[acp] <=> Tetradecanoyl-[acp]. Tetradecanoyl-[acp] + NADP+ <=> trans-Tetradec-2-enoyl-[acp] + NADPH + H+ (R04967, EC 2.3.1.86, 1.3.1.-). Catalysed by fatty acid synthase subunit beta, fungi type: LMH87_006937; mitochondrial enoyl-[acyl-carrier protein] reductase / trans-2-enoyl-CoA reductase: LMH87_002240.
25. Tetradecanoyl-[acp] + Malonyl-[acyl-carrier protein] => 3-Oxohexadecanoyl-[acp]. Tetradecanoyl-[acp] + Malonyl-[acyl-carrier protein] <=> 3-Oxohexadecanoyl-[acp] + CO2 + Acyl-carrier protein (R04968, EC 2.3.1.179, 2.3.1.86). Catalysed by fatty acid synthase subunit alpha, fungi type: LMH87_006936; 3-oxoacyl-[acyl-carrier-protein] synthase II: LMH87_003567.
26. 3-Oxohexadecanoyl-[acp] <=> (3R)-3-Hydroxypalmitoyl-[acyl-carrier protein]. (3R)-3-Hydroxypalmitoyl-[acyl-carrier protein] + NADP+ <=> 3-Oxohexadecanoyl-[acp] + NADPH + H+ (R04543, EC 1.1.1.100, 2.3.1.86, 1.1.1.-). Catalysed by 3-oxoacyl-[acyl-carrier protein] reductase: LMH87_001153, LMH87_003394, LMH87_004478; fatty acid synthase subunit alpha, fungi type: LMH87_006936; carbonyl reductase 4 / 3-oxoacyl-[acyl-carrier protein] reductase beta subunit: LMH87_000459.
27. (3R)-3-Hydroxypalmitoyl-[acyl-carrier protein] <=> trans-Hexadec-2-enoyl-[acp]. (3R)-3-Hydroxypalmitoyl-[acyl-carrier protein] <=> trans-Hexadec-2-enoyl-[acp] + H2O (R04544, EC 2.3.1.86). Catalysed by fatty acid synthase subunit beta, fungi type: LMH87_006937.
28. trans-Hexadec-2-enoyl-[acp] <=> Hexadecanoyl-[acp]. Hexadecanoyl-[acp] + NADP+ <=> trans-Hexadec-2-enoyl-[acp] + NADPH + H+ (R04970, EC 2.3.1.86, 1.3.1.-). Catalysed by fatty acid synthase subunit beta, fungi type: LMH87_006937; mitochondrial enoyl-[acyl-carrier protein] reductase / trans-2-enoyl-CoA reductase: LMH87_002240.

[Fatty acid biosynthesis, initiation (module M00082, complete in this genome)]
1. Acetyl-CoA <=> Malonyl-CoA. ATP + Acetyl-CoA + HCO3- <=> ADP + Orthophosphate + Malonyl-CoA (R00742, EC 6.4.1.2). Catalysed by acetyl-CoA carboxylase / biotin carboxylase 1: LMH87_008411.
2. Malonyl-CoA => Malonyl-[acyl-carrier protein]. Malonyl-CoA + Acyl-carrier protein <=> CoA + Malonyl-[acyl-carrier protein] (R01626, EC 2.3.1.39, 2.3.1.86). Catalysed by [acyl-carrier-protein] S-malonyltransferase: LMH87_004710; fatty acid synthase subunit beta, fungi type: LMH87_006937.
3. From the substrate of step 1: Acetyl-CoA => Acetyl-[acyl-carrier protein]. Acetyl-CoA + Acyl-carrier protein <=> CoA + Acetyl-[acyl-carrier protein] (R01624, EC 2.3.1.86). Catalysed by fatty acid synthase subunit beta, fungi type: LMH87_006937.
4. Acetyl-[acyl-carrier protein] + Malonyl-[acyl-carrier protein] => Acetoacetyl-[acp]. Reaction R04355 (LMH87_006936, LMH87_003567), as in step 1 of module M00083.

[Further reactions]
* Hexadecanoic acid => Palmitoyl-CoA. ATP + Hexadecanoic acid + CoA <=> AMP + Palmitoyl-CoA + Diphosphate (R01280, EC 6.2.1.3). Catalysed by long-chain-fatty-acid---CoA ligase: LMH87_008056, LMH87_009595, LMH87_010950.
* Acyl-[acyl-carrier protein] + Malonyl-[acyl-carrier protein] => 3-Oxoacyl-[acyl-carrier protein]. Acyl-[acyl-carrier protein] + Malonyl-[acyl-carrier protein] <=> 3-Oxoacyl-[acyl-carrier protein] + CO2 + Acyl-carrier protein (R02768, EC 2.3.1.179). Catalysed by 3-oxoacyl-[acyl-carrier-protein] synthase II: LMH87_003567.
* 3-Oxoacyl-[acyl-carrier protein] <=> (3R)-3-Hydroxyacyl-[acyl-carrier protein]. (3R)-3-Hydroxyacyl-[acyl-carrier protein] + NADP+ <=> 3-Oxoacyl-[acyl-carrier protein] + NADPH + H+ (R02767, EC 1.1.1.100, 1.1.1.-). Catalysed by 3-oxoacyl-[acyl-carrier protein] reductase: LMH87_001153, LMH87_003394, LMH87_004478; carbonyl reductase 4 / 3-oxoacyl-[acyl-carrier protein] reductase beta subunit: LMH87_000459.
* trans-2,3-Dehydroacyl-[acyl-carrier protein] <=> Acyl-[acyl-carrier protein]. Acyl-[acyl-carrier protein] + NADP+ <=> trans-2,3-Dehydroacyl-[acyl-carrier protein] + NADPH + H+ (R01404, EC 1.3.1.-). Catalysed by fatty acid synthase subunit beta, fungi type: LMH87_006937; mitochondrial enoyl-[acyl-carrier protein] reductase / trans-2-enoyl-CoA reductase: LMH87_002240.
* Hexadecanoyl-[acp] + Malonyl-[acyl-carrier protein] => 3-Oxostearoyl-[acp]. Hexadecanoyl-[acp] + Malonyl-[acyl-carrier protein] <=> 3-Oxostearoyl-[acp] + Acyl-carrier protein + CO2 (R07762, EC 2.3.1.179). Catalysed by 3-oxoacyl-[acyl-carrier-protein] synthase II: LMH87_003567.
* 3-Oxostearoyl-[acp] <=> (3R)-3-Hydroxyoctadecanoyl-[acyl-carrier protein]. 3-Oxostearoyl-[acp] + NADPH + H+ <=> (3R)-3-Hydroxyoctadecanoyl-[acyl-carrier protein] + NADP+ (R07763, EC 1.1.1.100). Catalysed by 3-oxoacyl-[acyl-carrier protein] reductase: LMH87_001153, LMH87_003394, LMH87_004478.
* Hexadecanoyl-[acp] => Palmitoyl-CoA. Hexadecanoyl-[acp] + CoA <=> Palmitoyl-CoA + Acyl-carrier protein (R10700, EC 2.3.1.86). Catalysed by fatty acid synthase subunit beta, fungi type: LMH87_006937.
* Long-chain fatty acid => Long-chain acyl-CoA. ATP + Long-chain fatty acid + CoA <=> AMP + Diphosphate + Long-chain acyl-CoA (R00390, EC 6.2.1.3). Catalysed by long-chain-fatty-acid---CoA ligase: LMH87_008056, LMH87_009595, LMH87_010950.
* Malonyl-CoA + Acetyl-CoA => Long-chain acyl-CoA. Acetyl-CoA + n Malonyl-CoA + 2n NADPH + 4n H+ <=> Long-chain acyl-CoA + n CoA + n CO2 + 2n NADP+ + n H2O (R05190, EC 2.3.1.86). Catalysed by fatty acid synthase subunit alpha, fungi type: LMH87_006936; fatty acid synthase subunit beta, fungi type: LMH87_006937.
* Malonate => Malonyl-CoA. ATP + Malonate + CoA <=> AMP + Diphosphate + Malonyl-CoA (R12300, EC 6.2.1.76, 6.2.1.-). Catalysed by malonyl-CoA/methylmalonyl-CoA synthetase: LMH87_006764.

[Other genes on the map]
* LMH87_005714: hypothetical protein [K03955]

[Modules complete in this genome]
* beta-Oxidation, acyl-CoA synthesis (M00086)
* Fatty acid biosynthesis, initiation (M00082)
* Fatty acid biosynthesis, elongation (M00083)
